# Sphingolipid metabolism - Corynebacterium glyciniphilum
KEGG pathway cgy00600
Organism: Corynebacterium glyciniphilum (Prokaryotes > Bacteria > Actinomycetota > Corynebacterium)
Derived from the reference map by orthology, which does not show that the pathway is active here.
Class: Metabolism > Lipid metabolism

[Reactions]
  N-Acylsphingosine => Sphingosine. N-Acylsphingosine + H2O <=> Fatty acid + Sphingosine (R01494, EC 3.5.1.23). Catalysed by neutral ceramidase: CGLY_12295.
  Dihydroceramide => Sphinganine. Dihydroceramide + H2O <=> Fatty acid + Sphinganine (R06518, EC 3.5.1.23). Catalysed by neutral ceramidase: CGLY_12295.
  Phytoceramide => Phytosphingosine. Phytoceramide + H2O <=> Fatty acid + Phytosphingosine (R06528, EC 3.5.1.23). Catalysed by neutral ceramidase: CGLY_12295.
